Purine metabolism - Flavobacterium ammoniigenes
KEGG pathway fan00230
Organism: Flavobacterium ammoniigenes (Prokaryotes > Bacteria > Bacteroidota > Flavobacterium)
Projected from a reference pathway through KEGG orthologs, so not all of it need apply to this organism.
Class: Metabolism > Nucleotide metabolism

## De novo purine biosynthesis, PRPP + glutamine => IMP (module M00048, complete in this genome)
1) 5-Phospho-alpha-D-ribose 1-diphosphate + L-Glutamine => 5-Phosphoribosylamine. 5-Phosphoribosylamine + Diphosphate + L-Glutamate <=> L-Glutamine + 5-Phospho-alpha-D-ribose 1-diphosphate + H2O (R01072, EC 2.4.2.14). Catalysed by amidophosphoribosyltransferase: purF (GENT5_04310).
2) 5-Phosphoribosylamine => 5'-Phosphoribosylglycinamide. ATP + 5-Phosphoribosylamine + Glycine <=> ADP + Orthophosphate + 5'-Phosphoribosylglycinamide (R04144, EC 6.3.4.13). Catalysed by phosphoribosylamine---glycine ligase: purD (GENT5_05530).
3) 5'-Phosphoribosylglycinamide => 5'-Phosphoribosyl-N-formylglycinamide. 10-Formyltetrahydrofolate + 5'-Phosphoribosylglycinamide <=> Tetrahydrofolate + 5'-Phosphoribosyl-N-formylglycinamide (R04325, EC 2.1.2.2). Catalysed by phosphoribosylglycinamide formyltransferase 1: purN (GENT5_04340).
4) 5'-Phosphoribosyl-N-formylglycinamide => 2-(Formamido)-N1-(5'-phosphoribosyl)acetamidine. ATP + 5'-Phosphoribosyl-N-formylglycinamide + L-Glutamine + H2O <=> ADP + Orthophosphate + 2-(Formamido)-N1-(5'-phosphoribosyl)acetamidine + L-Glutamate (R04463, EC 6.3.5.3). Catalysed by phosphoribosylformylglycinamidine synthase: purL (GENT5_13210).
5) 2-(Formamido)-N1-(5'-phosphoribosyl)acetamidine => Aminoimidazole ribotide. ATP + 2-(Formamido)-N1-(5'-phosphoribosyl)acetamidine <=> ADP + Orthophosphate + Aminoimidazole ribotide (R04208, EC 6.3.3.1). Catalysed by phosphoribosylformylglycinamidine cyclo-ligase: purM (GENT5_19560).
6) Aminoimidazole ribotide => 5-Carboxyamino-1-(5-phospho-D-ribosyl)imidazole. ATP + Aminoimidazole ribotide + HCO3- <=> ADP + Orthophosphate + 5-Carboxyamino-1-(5-phospho-D-ribosyl)imidazole (R07404, EC 6.3.4.18). Catalysed by 5-(carboxyamino)imidazole ribonucleotide synthase: purK (GENT5_09490).
7) 5-Carboxyamino-1-(5-phospho-D-ribosyl)imidazole <=> 1-(5-Phospho-D-ribosyl)-5-amino-4-imidazolecarboxylate (R07405, EC 5.4.99.18). Catalysed by 5-(carboxyamino)imidazole ribonucleotide mutase: purE (GENT5_09480).
8) 1-(5-Phospho-D-ribosyl)-5-amino-4-imidazolecarboxylate <=> 1-(5'-Phosphoribosyl)-5-amino-4-(N-succinocarboxamide)-imidazole. ATP + 1-(5-Phospho-D-ribosyl)-5-amino-4-imidazolecarboxylate + L-Aspartate <=> ADP + Orthophosphate + 1-(5'-Phosphoribosyl)-5-amino-4-(N-succinocarboxamide)-imidazole (R04591, EC 6.3.2.6). Catalysed by phosphoribosylaminoimidazole-succinocarboxamide synthase: purC (GENT5_17590).
9) 1-(5'-Phosphoribosyl)-5-amino-4-(N-succinocarboxamide)-imidazole <=> 1-(5'-Phosphoribosyl)-5-amino-4-imidazolecarboxamide. 1-(5'-Phosphoribosyl)-5-amino-4-(N-succinocarboxamide)-imidazole <=> Fumarate + 1-(5'-Phosphoribosyl)-5-amino-4-imidazolecarboxamide (R04559, EC 4.3.2.2). Catalysed by adenylosuccinate lyase: purB (GENT5_18620).
10) 1-(5'-Phosphoribosyl)-5-amino-4-imidazolecarboxamide => 1-(5'-Phosphoribosyl)-5-formamido-4-imidazolecarboxamide. 10-Formyltetrahydrofolate + 1-(5'-Phosphoribosyl)-5-amino-4-imidazolecarboxamide <=> Tetrahydrofolate + 1-(5'-Phosphoribosyl)-5-formamido-4-imidazolecarboxamide (R04560, EC 2.1.2.3). Catalysed by phosphoribosylaminoimidazolecarboxamide formyltransferase / IMP cyclohydrolase: purH (GENT5_08370).
11) 1-(5'-Phosphoribosyl)-5-formamido-4-imidazolecarboxamide <=> IMP. IMP + H2O <=> 1-(5'-Phosphoribosyl)-5-formamido-4-imidazolecarboxamide (R01127, EC 3.5.4.10). Catalysed by phosphoribosylaminoimidazolecarboxamide formyltransferase / IMP cyclohydrolase: purH.

## Guanine ribonucleotide biosynthesis, IMP => GDP,GTP (module M00050, complete in this genome)
1) IMP => Xanthosine 5'-phosphate. IMP + NAD+ + H2O <=> Xanthosine 5'-phosphate + NADH + H+ (R01130, EC 1.1.1.205). Catalysed by IMP dehydrogenase: guaB (GENT5_18630).
2) Xanthosine 5'-phosphate => GMP. ATP + Xanthosine 5'-phosphate + Ammonia <=> AMP + Diphosphate + GMP (R01230, EC 6.3.5.2). Catalysed by GMP synthase (glutamine-hydrolysing): guaA (GENT5_19460). Alternatively: ATP + Xanthosine 5'-phosphate + L-Glutamine + H2O <=> AMP + Diphosphate + GMP + L-Glutamate (R01231, EC 6.3.5.2). Catalysed by GMP synthase (glutamine-hydrolysing): guaA.
3) GMP <=> GDP. ATP + GMP <=> ADP + GDP (R00332, EC 2.7.4.8). Catalysed by guanylate kinase: gmk (GENT5_06640).
4) GDP <=> GTP. ATP + GDP <=> ADP + GTP (R00330, EC 2.7.4.6). Catalysed by nucleoside-diphosphate kinase: ndk (GENT5_12290).

## Adenine ribonucleotide biosynthesis, IMP => ADP,ATP (module M00049, complete in this genome)
1) IMP => N6-(1,2-Dicarboxyethyl)-AMP. GTP + IMP + L-Aspartate <=> GDP + Orthophosphate + N6-(1,2-Dicarboxyethyl)-AMP (R01135, EC 6.3.4.4). Catalysed by adenylosuccinate synthase: purA (GENT5_19860).
2) N6-(1,2-Dicarboxyethyl)-AMP => AMP. N6-(1,2-Dicarboxyethyl)-AMP <=> Fumarate + AMP (R01083, EC 4.3.2.2). Catalysed by adenylosuccinate lyase: purB.
3) AMP <=> ADP. ATP + AMP <=> 2 ADP (R00127, EC 2.7.4.3). Catalysed by adenylate kinase: adk (GENT5_09510).
4) ADP <=> ATP. ATP + NDP <=> ADP + Nucleoside triphosphate (R00331, EC 2.7.4.6). Catalysed by nucleoside-diphosphate kinase: ndk.

## Deoxyribonucleotide biosynthesis, ADP/GDP/CDP/UDP => dATP/dGTP/dCTP/dUTP (module M00053, complete in this genome)
1) ADP => dADP. dADP + Thioredoxin disulfide + H2O <=> Thioredoxin + ADP (R02017, EC 1.17.4.1). Catalysed by ribonucleoside-diphosphate reductase alpha chain: nrdA (GENT5_02810); ribonucleoside-diphosphate reductase beta chain: nrdB (GENT5_02820).
2) dADP <=> dATP. ATP + dADP <=> ADP + dATP (R01137, EC 2.7.4.6). Catalysed by nucleoside-diphosphate kinase: ndk.
3) New starting compound: GDP => dGDP. dGDP + Thioredoxin disulfide + H2O <=> GDP + Thioredoxin (R02019, EC 1.17.4.1). Catalysed by ribonucleoside-diphosphate reductase alpha chain: nrdA; ribonucleoside-diphosphate reductase beta chain: nrdB.
4) dGDP <=> dGTP. ATP + dGDP <=> ADP + dGTP (R01857, EC 2.7.4.6). Catalysed by nucleoside-diphosphate kinase: ndk.
5) New starting compound: CDP => dCDP. dCDP + Thioredoxin disulfide + H2O <=> Thioredoxin + CDP (R02024, EC 1.17.4.1). Catalysed by ribonucleoside-diphosphate reductase alpha chain: nrdA; ribonucleoside-diphosphate reductase beta chain: nrdB.
6) dCDP => dCTP. ATP + dCDP <=> ADP + dCTP (R02326, EC 2.7.4.6). Catalysed by nucleoside-diphosphate kinase: ndk.
7) New starting compound: UDP => dUDP. dUDP + Thioredoxin disulfide + H2O <=> Thioredoxin + UDP (R02018, EC 1.17.4.1). Catalysed by ribonucleoside-diphosphate reductase alpha chain: nrdA; ribonucleoside-diphosphate reductase beta chain: nrdB.
8) dUDP => dUTP. ATP + dUDP <=> ADP + dUTP (R02331, EC 2.7.4.6). Catalysed by nucleoside-diphosphate kinase: ndk.

## Further reactions
- IMP => Inosine. IMP + H2O <=> Inosine + Orthophosphate (R01126, EC 3.1.3.5). Catalysed by 5'-nucleotidase: GENT5_14890.
- AMP => Adenosine. AMP + H2O <=> Adenosine + Orthophosphate (R00183, EC 3.1.3.5). Catalysed by 5'-nucleotidase: GENT5_14890.
- GMP => Guanosine. GMP + H2O <=> Guanosine + Orthophosphate (R01227, EC 3.1.3.5). Catalysed by 5'-nucleotidase: GENT5_14890.
- D-Ribose 5-phosphate => 5-Phospho-alpha-D-ribose 1-diphosphate. ATP + D-Ribose 5-phosphate <=> AMP + 5-Phospho-alpha-D-ribose 1-diphosphate (R01049, EC 2.7.6.1). Catalysed by ribose-phosphate pyrophosphokinase: prsA (GENT5_07000).
- Hypoxanthine => IMP. IMP + Diphosphate <=> Hypoxanthine + 5-Phospho-alpha-D-ribose 1-diphosphate (R01132, EC 2.4.2.8). Catalysed by hypoxanthine phosphoribosyltransferase: hpt (GENT5_09500).
- Deoxyadenosine => dAMP. ATP + Deoxyadenosine <=> ADP + dAMP (R02089, EC 2.7.1.76). Catalysed by deoxyadenosine/deoxycytidine kinase: GENT5_08570.
- dAMP <=> dADP. ATP + dAMP <=> ADP + dADP (R01547, EC 2.7.4.3). Catalysed by adenylate kinase: adk.
- dAMP <=> Deoxyadenosine. dAMP + H2O <=> Deoxyadenosine + Orthophosphate (R02088, EC 3.1.3.5). Catalysed by 5'-nucleotidase: GENT5_14890.
- Xanthine => Xanthosine 5'-phosphate. Xanthosine 5'-phosphate + Diphosphate <=> Xanthine + 5-Phospho-alpha-D-ribose 1-diphosphate (R02142, EC 2.4.2.8). Catalysed by hypoxanthine phosphoribosyltransferase: hpt.
- Xanthosine 5'-phosphate => Xanthosine. Xanthosine 5'-phosphate + H2O <=> Xanthosine + Orthophosphate (R02719, EC 3.1.3.5). Catalysed by 5'-nucleotidase: GENT5_14890.
- ATP => 3',5'-Cyclic AMP. ATP <=> 3',5'-Cyclic AMP + Diphosphate (R00089, EC 4.6.1.1). Catalysed by adenylate cyclase: GENT5_04420.
- Guanine => GMP. GMP + Diphosphate <=> Guanine + 5-Phospho-alpha-D-ribose 1-diphosphate (R01229, EC 2.4.2.8). Catalysed by hypoxanthine phosphoribosyltransferase: hpt.
- dGTP => dGMP. dGTP + H2O <=> dGMP + Diphosphate (R01855, EC 3.6.1.-). Catalysed by XTP/dITP diphosphohydrolase: GENT5_19290.
- dGMP <=> Deoxyguanosine. dGMP + H2O <=> Deoxyguanosine + Orthophosphate (R01968, EC 3.1.3.5). Catalysed by 5'-nucleotidase: GENT5_14890.
- dGMP <=> dGDP. ATP + dGMP <=> ADP + dGDP (R02090, EC 2.7.4.8). Catalysed by guanylate kinase: gmk.
- N6-Succino-2-amino-2'-deoxyadenylate => dZMP. N6-Succino-2-amino-2'-deoxyadenylate <=> dZMP + Fumarate (R12851, EC 4.3.2.2). Catalysed by adenylosuccinate lyase: purB.
- dZMP => dZDP. dZMP + ATP <=> dZDP + ADP (R12852, EC 2.7.4.8). Catalysed by guanylate kinase: gmk.
- dZDP => dZTP. dZDP + ATP <=> dZTP + ADP (R12853, EC 2.7.4.6). Catalysed by nucleoside-diphosphate kinase: ndk.
- dGTP => Deoxyguanosine. dGTP + H2O <=> Deoxyguanosine + Triphosphate (R01856, EC 3.1.5.1). Catalysed by dGTPase: dgt (GENT5_03290).
- GTP => Guanosine 3'-diphosphate 5'-triphosphate. ATP + GTP <=> AMP + Guanosine 3'-diphosphate 5'-triphosphate (R00429, EC 2.7.6.5). Catalysed by GTP diphosphokinase / guanosine-3',5'-bis(diphosphate) 3'-diphosphatase: relA (GENT5_19840).
- Guanosine 3'-diphosphate 5'-triphosphate <=> Guanosine 3',5'-bis(diphosphate). Guanosine 3'-diphosphate 5'-triphosphate + H2O <=> Guanosine 3',5'-bis(diphosphate) + Orthophosphate (R03409, EC 3.6.1.11, 3.6.1.40). Catalysed by exopolyphosphatase / guanosine-5'-triphosphate,3'-diphosphate pyrophosphatase: ppx (GENT5_16580).
- Guanosine 3',5'-bis(diphosphate) <=> GDP. Guanosine 3',5'-bis(diphosphate) + H2O <=> GDP + Diphosphate (R00336, EC 3.1.7.2). Catalysed by GTP diphosphokinase / guanosine-3',5'-bis(diphosphate) 3'-diphosphatase: relA.
- GTP => 3',5'-Cyclic GMP. GTP <=> 3',5'-Cyclic GMP + Diphosphate (R00434, EC 4.6.1.1). Catalysed by adenylate cyclase: GENT5_04420.
- IDP <=> ITP. ATP + IDP <=> ADP + ITP (R00722, EC 2.7.4.6). Catalysed by nucleoside-diphosphate kinase: ndk.
- ITP => IMP. ITP + H2O <=> IMP + Diphosphate (R00720, EC 3.6.1.66). Catalysed by XTP/dITP diphosphohydrolase: GENT5_19290.
- XTP => Xanthosine 5'-phosphate. XTP + H2O <=> Xanthosine 5'-phosphate + Diphosphate (R02720, EC 3.6.1.66). Catalysed by XTP/dITP diphosphohydrolase: GENT5_19290.
- dIDP <=> dITP. ATP + dIDP <=> ADP + dITP (R03530, EC 2.7.4.6). Catalysed by nucleoside-diphosphate kinase: ndk.
- dITP => 2'-Deoxyinosine 5'-phosphate. dITP + H2O <=> 2'-Deoxyinosine 5'-phosphate + Diphosphate (R03531, EC 3.6.1.66). Catalysed by XTP/dITP diphosphohydrolase: GENT5_19290.
- Sulfate => Adenylyl sulfate. ATP + Sulfate <=> Diphosphate + Adenylyl sulfate (R00529, EC 2.7.7.4). Catalysed by sulfate adenylyltransferase subunit 1: cysN (GENT5_08690); sulfate adenylyltransferase subunit 2: cysD (GENT5_08680).

## Modules complete in this genome
- De novo purine biosynthesis, PRPP + glutamine => IMP (M00048)
- Adenine ribonucleotide biosynthesis, IMP => ADP,ATP (M00049)
- Guanine ribonucleotide biosynthesis, IMP => GDP,GTP (M00050)
- Deoxyribonucleotide biosynthesis, ADP/GDP/CDP/UDP => dATP/dGTP/dCTP/dUTP (M00053)
- PRPP biosynthesis, ribose-5P => PRPP (M00005)
